Phosphatidylglycerol biosynthesis in Verminephrobacter eiseniae EF01-2

Class: Phospholipid metabolism. Proteins placed by automatic annotation (unreviewed entries).

Sub-pathway: phosphatidylglycerol from CDP-diacylglycerol
Step 2 of 2: phosphatidylglycerophosphatase (EC 3.1.3.27). Genes: Veis_0582 (A1WFF8)
  a 1,2-diacyl-sn-glycero-3-phospho-(1'-sn-glycero-3'-phosphate) + H2O = a 1,2-diacyl-sn-glycero-3-phospho-(1'-sn-glycerol) + phosphate [RHEA:33751]
